MapMan bin: RNA biosynthesis > RNA polymerase II-dependent transcription > transcription initiation > basal transcription factor (TFIIb)
Species: Sorghum bicolor
Database: MapMan bin assignment (PLAZA 5.0)
Identifier: 15.3.3.2
Parent bin: RNA biosynthesis > RNA polymerase II-dependent transcription > transcription initiation

Genes assigned to this bin (1):
- LOC8063057 (transcription initiation factor IIB)
